EMBL GEMs Polynucleobacter necessarius STIR1: Reactions with no subsystem
Organism: Polynucleobacter necessarius STIR1
5 reactions and 5 genes.

1. 3 hydroxyacyl CoA dehydratase  3 hydroxydodecanoyl CoA
   (S)-3-Hydroxydodecanoyl-CoA <-> H2O + Trans Dodec 2 enoyl CoA  (cytosol)
   Genes: WP_012357642.1

2. Glutaredoxin reductase, EC 1.8.4.2
   Glutaredoxin (oxidized) + 2 Reduced glutathione -> Glutaredoxin (reduced) + Oxidized glutathione  (cytosol)
   Genes: WP_012357222.1 or WP_012358483.1

3. 3 hydroxyacyl CoA dehydrogenase  acetoacetyl CoA
   Acetoacetyl-CoA + H+ + NADH <-> NAD+ + S 3 Hydroxybutyryl CoA  (cytosol)
   Genes: WP_012357914.1 or WP_012358008.1

4. 3 hydroxyacyl CoA dehydratase  3 hydroxybutanoyl CoA
   S 3 Hydroxybutyryl CoA <-> Crotonoyl-CoA + H2O  (cytosol)
   Genes: WP_012357642.1

5. Biomass reaction
   0.000215957 10-Formyltetrahydrofolate + 0.497466 L-Alanine + 0.000215957 S-Adenosyl-L-methionine + 0.286451 L-Arginine + 0.233442 L-Asparagine + 0.233442 L-Aspartate + 52.4155 ATP + 0.00504062 Calcium + 0.00504062 Chloride + 0.000557809 CoA + 9.68419e-05 Co2+ + 0.129292 CTP + 0.000686609 Cu2+ + 0.0886878 L-Cysteine + 0.0253397 DATP + 0.0261638 DCTP + 0.0261638 DGTP + 0.0253397 DTTP + 0.000215957 FAD + 0.00650293 Fe2+ + 0.00756142 Fe3+ + 0.254849 L-Glutamine + 0.254849 L-Glutamate + 0.59329 Glycine + 0.208303 GTP + 47.0666 H2O + 0.0917461 L-Histidine + 0.281354 L-Isoleucine + 0.189029 Potassium + 0.436303 L-Leucine + 0.332324 L-Lysine + 0.148832 L-Methionine + 0.00840103 Magnesium + 0.000215957 5,10-Methylenetetrahydrofolate + 0.000669178 Mn2+ + 9.68419e-05 Menaquinol 8 + 0.00177318 NAD+ + 0.000432883 NADP+ + 0.179414 L-Phenylalanine + 0.214074 L-Proline + 0.000215957 Pyridoxal 5'-phosphate + 0.000215957 Riboflavin + 0.208977 L-Serine + 0.004201 Sulfate + 0.000215957 5,6,7,8-Tetrahydrofolate + 0.000215957 Thiamine diphosphate + 0.245675 L-Threonine + 0.0550478 L-Tryptophan + 0.133541 L-Tyrosine + 0.0968419 Undecaprenyl-diphospho-N-acetylmuramoyl-(N-acetylglucosamine)-L-ala-D-glu-meso-2,6-diaminopimeloyl-D-ala-D-ala + 0.139553 UTP + 0.409798 L-Valine + 0.000330231 Zinc -> 52.2462 ADP + 52.2462 H+ + 52.242 Phosphate + 0.749462 Diphosphate  (cytosol)

Genes: WP_012357642.1, WP_012357222.1, WP_012358483.1, WP_012357914.1, WP_012358008.1